Gut microbiome atlas model msp_1617: Benzoate degradation
Organism: unclassified Lachnospiraceae (metagenomic species pangenome msp_1617)
6 reactions.
The model file names no subsystems; reactions are grouped by the subsystem or pathway that their identifiers have in BiGG, VMH, KEGG or MetaCyc, so a group may be only a fragment of its pathway.

reaction | equation | compartment | EC | gene rule | PMID
rxn00962: 4-hydroxybenzoate,NADH:oxygen oxidoreductase (3-hydroxylating) | NADPH + O2 + H+ + 4-Hydroxybenzoate -> H2O + NADP + Protocatechuate | cytosol | 1.14.13.2, 1.14.13.33 | - | -
rxn01192: Protocatechuate:oxygen 3,4-oxidoreductase (decyclizing) | O2 + Protocatechuate -> 2 H+ + 3-Carboxy-cis,cis-muconate | cytosol | 1.13.11.3 | - | -
rxn02369: 2-Carboxy-2,5-dihydro-5-oxofuran-2-acetate lyase (decyclizing) | 4-Carboxymuconolactone <-> H+ + 3-Carboxy-cis,cis-muconate | cytosol | 5.5.1.2 | - | -
rxn02483: 4-Carboxymuconolactone carboxy-lyase | H+ + 4-Carboxymuconolactone <-> CO2 + 3-oxoadipate-enol-lactone | cytosol | 4.1.1.44 | - | -
rxn02144: 4-Carboxymethylbut-3-en-4-olide enol-lactonohydrolase | H2O + 3-oxoadipate-enol-lactone -> H+ + 3-Oxoadipate | cytosol | 3.1.1.24 | - | -
rxn02143: Succinyl-CoA:3-oxoadipate CoA-transferase | Succinyl-CoA + 3-Oxoadipate <-> Succinate + 3-Oxoadipyl-CoA | cytosol | 2.8.3.6 | - | -